Malonyl-CoA biosynthesis in Sphingosinicella soli

Class: Lipid metabolism. Proteins placed by automatic annotation (unreviewed entries).

Sub-pathway: malonyl-CoA from acetyl-CoA
Step 1 of 1: biotin carboxylase (EC 6.3.4.14). Genes: GGQ98_001493 (A0A7W7B2K6)
  N(6)-biotinyl-L-lysyl-[protein] + hydrogencarbonate + ATP = N(6)-carboxybiotinyl-L-lysyl-[protein] + ADP + phosphate + H(+) [RHEA:13501]
Step 1 of 1: acetyl-CoA carboxytransferase (EC 2.1.3.15). Genes: accD (GGQ98_001363, A0A7W7B0G9), accA (GGQ98_001010, A0A7W7F6B7)
  N(6)-carboxybiotinyl-L-lysyl-[protein] + acetyl-CoA = N(6)-biotinyl-L-lysyl-[protein] + malonyl-CoA [RHEA:54728]
